Pentose and glucuronate interconversion in Lichenicola cladoniae

Class: Carbohydrate metabolism. Proteins placed by automatic annotation (unreviewed entries).

Member: mannonate dehydratase (EC 4.2.1.8). Genes: uxuA (HN018_15140, A0A6M8HRU0)
  D-mannonate = 2-dehydro-3-deoxy-D-gluconate + H2O [RHEA:20097]
